MapMan bin: Coenzyme metabolism > coenzyme A biosynthesis > pantothenate biosynthesis > pantoate:beta-alanine ligase
Species: Carica papaya
Database: MapMan bin assignment (PLAZA 5.0)
Identifier: 7.4.1.2
Parent bin: Coenzyme metabolism > coenzyme A biosynthesis > pantothenate biosynthesis

Genes assigned to this bin (1):
- Cpa.g.sc8.172
